# Multi-process regulation > circadian clock system > light-dependent circadian clock regulator (XCT)

Organism: Aegilops tauschii
Source: MapMan bin assignment (PLAZA 5.0)

Genes assigned to this bin (1):
- AET5Gv20748100

Identifier: 27.1.9
Parent bin: Multi-process regulation > circadian clock system
